Pathway: Chronic myeloid leukemia - Moschus berezovskii (Chinese forest musk deer)
KEGG pathway mbez05220
Organism: Moschus berezovskii (Chinese forest musk deer) (Eukaryotes > Animals > Mammals > Artiodactyla)
Projected from a reference pathway through KEGG orthologs, so not all of it need apply to this organism.
Class: Human Diseases > Cancer: specific types

Interactions and regulation (reference wiring, genes placed by orthology):
* Key: -> activation, -| inhibition, => induced expression, =| repressed expression, --- binding, -+- dissociation, ..> indirect effect, -/- lost interaction, ... state change.
* ABL1/BCR -> GRB2; STAT5A/STAT5B
* ABL1/BCR -> the complex of CRK/CRKL + CBL; SHC1 group (SHC1, SHC2, SHC3, SHC4) (phosphorylation)
* ABL1/BCR ..> MYC
* the complex of CRK/CRKL + CBL -> PIK3CB group (PIK3CB, PIK3CD, PIK3R3, PIK3R1, PIK3R2)
* PIK3CB group is linked to AKT2/AKT1/AKT3 via Phosphatidylinositol-3,4,5-trisphosphate
* AKT2/AKT1/AKT3 -> CHUK/IKBKB/IKBKG; MDM2 (phosphorylation)
* AKT2/AKT1/AKT3 -| BAD; CDKN1B (phosphorylation)
* BAD -| BCL2L1/129538419 [BCL2L1]
* CHUK/IKBKB/IKBKG phosphorylates NFKBIA
* MDM2 -| TP53
* GRB2 -> GAB2; SOS1/SOS2
* GAB2 -> PIK3CB group; PTPN11/129551400 [PTPN11]
* SOS1/SOS2 -> HRAS/KRAS/NRAS
* HRAS/KRAS/NRAS -> BRAF/RAF1/ARAF
* BRAF/RAF1/ARAF -> MAP2K1/MAP2K2 (phosphorylation)
* MAP2K1/MAP2K2 -> MAPK1/MAPK3 (phosphorylation)
* STAT5A/STAT5B => BCL2L1/129538419 [BCL2L1]
* NFKB1/RELA -+- NFKBIA
* 129557536 [CDKN2A] -/- MDM2
* TP53 => CDKN1A
* CDKN1A -| the complex of CDK4/CDK6 + CCND1
* the complex of CDK4/CDK6 + CCND1 phosphorylates RB1
* 129557536 [CDKN2A] -/- the complex of CDK4/CDK6 + CCND1
* TP53 -/- CDKN1A; GADD45A/GADD45B; BAX; BAK1; DDB2; POLK
* E2F1 group (E2F1, E2F2, E2F3, 129559972 [transcription factor E2F3]) -+- RB1
* TGFB1/TGFB2/TGFB3 -> the complex of TGFBR2 + TGFBR1
* the complex of TGFBR2 + TGFBR1 -> SMAD3 (phosphorylation)
* SMAD4 --- SMAD3
* MECOM -> the complex of HDAC1 group (HDAC1, HDAC2, 129540795 [HDAC1_2], 129547056 [HDAC1_2], 129554506 [HDAC1_2], 129555979 [HDAC1_2], 129563241 [HDAC1_2]) + CTBP2 group (CTBP2, CTBP1, 129534827 [CTBP], 129556644 [CTBP])
* MECOM/RUNX1 -> the complex of HDAC1 group + CTBP2 group

Genes:
* PIK3CB (129547146): phosphatidylinositol 4,5-bisphosphate 3-kinase catalytic subunit beta isoform isoform X1 [K00922; EC 2.7.1.153]
* PIK3CD (129551508): phosphatidylinositol 4,5-bisphosphate 3-kinase catalytic subunit delta isoform isoform X1 [K00922; EC 2.7.1.153]
* CDK4 (129536501): cyclin-dependent kinase 4 [K02089; EC 2.7.11.22]
* CDK6 (129552220): cyclin-dependent kinase 6 [K02091; EC 2.7.11.22]
* BAD (129548816): bcl2-associated agonist of cell death [K02158]
* BAX (129546572): apoptosis regulator BAX isoform X1 [K02159]
* NFKB1 (129562101): nuclear factor NF-kappa-B p105 subunit isoform X1 [K02580]
* PIK3R3 (129540801): phosphatidylinositol 3-kinase regulatory subunit gamma isoform X1 [K02649]
* PIK3R1 (129553207): phosphatidylinositol 3-kinase regulatory subunit alpha [K02649]
* PIK3R2 (129559156): phosphatidylinositol 3-kinase regulatory subunit beta [K02649]
* HRAS (129548597): GTPase HRas isoform X1 [K02833]
* SOS1 (129539931): son of sevenless homolog 1 isoform X1 [K03099]
* SOS2 (129562678): son of sevenless homolog 2 [K03099]
* POLK (129562835): DNA polymerase kappa isoform X1 [K03511; EC 2.7.7.7]
* GRB2 (129544725): growth factor receptor-bound protein 2 [K04364]
* BRAF (129552712): serine/threonine-protein kinase B-raf isoform X1 [K04365; EC 2.7.11.1]
* RAF1 (129547721): RAF proto-oncogene serine/threonine-protein kinase isoform X1 [K04366; EC 2.7.11.1]
* MAP2K1 (129562372): dual specificity mitogen-activated protein kinase kinase 1 isoform X1 [K04368; EC 2.7.12.2]
* MAP2K2 (129558523): dual specificity mitogen-activated protein kinase kinase 2 [K04369; EC 2.7.12.2]
* MAPK1 (129542485): mitogen-activated protein kinase 1 [K04371; EC 2.7.11.24]
* MAPK3 (129545501): mitogen-activated protein kinase 3 [K04371; EC 2.7.11.24]
* MYC (129560340): myc proto-oncogene protein [K04377]
* TGFBR2 (129548192): TGF-beta receptor type-2 isoform X1 [K04388; EC 2.7.11.30]
* GADD45A (129541549): growth arrest and DNA damage-inducible protein GADD45 alpha [K04402]
* GADD45B (129558359): growth arrest and DNA damage-inducible protein GADD45 beta [K04402]
* CRK (129541258): adapter molecule crk isoform X1 [K04438]
* CRKL (129542494): crk-like protein [K04438]
* TP53 (129543141): cellular tumor antigen p53 [K04451]
* AKT2 (129546814): RAC-beta serine/threonine-protein kinase [K04456; EC 2.7.11.1]
* AKT1 (129550706): RAC-alpha serine/threonine-protein kinase [K04456; EC 2.7.11.1]
* AKT3 (129551602): RAC-gamma serine/threonine-protein kinase isoform X1 [K04456; EC 2.7.11.1]
* MECOM (129545711): histone-lysine N-methyltransferase MECOM isoform X1 [K04462; EC 2.1.1.367]
* CHUK (129555451): inhibitor of nuclear factor kappa-B kinase subunit alpha isoform X1 [K04467; EC 2.7.11.10]
* 129534827: LOW QUALITY PROTEIN: C-terminal-binding protein 2-like [K04496; EC 1.1.1.428]
* CTBP2 (129555260): C-terminal-binding protein 2 [K04496; EC 1.1.1.428]
* 129556644: LOW QUALITY PROTEIN: C-terminal-binding protein 2-like [K04496; EC 1.1.1.428]
* CTBP1 (129562176): C-terminal-binding protein 1 isoform X1 [K04496; EC 1.1.1.428]
* SMAD4 (129549854): mothers against decapentaplegic homolog 4 [K04501]
* CCND1 (129548664): G1/S-specific cyclin-D1 [K04503]
* 129538419: Bcl-2-like 1 (apoptosis regulator Bcl-X) [K04570]
* BCL2L1 (129562040): bcl-2-like protein 1 [K04570]
* TGFBR1 (129556858): TGF-beta receptor type-1 isoform X1 [K04674; EC 2.7.11.30]
* CBL (129554414): E3 ubiquitin-protein ligase CBL isoform X1 [K04707; EC 2.3.2.27]
* NFKBIA (129550521): NF-kappa-B inhibitor alpha [K04734]
* RELA (129548767): transcription factor p65 [K04735]
* HDAC1 (129537916): histone deacetylase 1 isoform X1 [K06067; EC 3.5.1.98]
* 129540795: histone deacetylase 2-like [K06067; EC 3.5.1.98]
* 129547056: histone deacetylase 1-like [K06067; EC 3.5.1.98]
* 129554506: histone deacetylase 1-like [K06067; EC 3.5.1.98]
* 129555979: histone deacetylase 2-like [K06067; EC 3.5.1.98]
* HDAC2 (129560927): histone deacetylase 2 [K06067; EC 3.5.1.98]
* 129563241: histone deacetylase 2-like [K06067; EC 3.5.1.98]
* SHC1 (129541489): SHC-transforming protein 1 isoform X1 [K06279]
* RB1 (129556262): retinoblastoma-associated protein [K06618]
* ABL1 (129539895): tyrosine-protein kinase ABL1 isoform X1 [K06619; EC 2.7.10.2]
* E2F3 (129543202): transcription factor E2F3 isoform X1 [K06620]
* 129559972: LOW QUALITY PROTEIN: transcription factor E2F3-like [K06620]
* 129557536: cyclin-dependent kinase inhibitor 2A [K06621]
* CDKN1B (129536837): cyclin-dependent kinase inhibitor 1B [K06624]
* CDKN1A (129543530): cyclin-dependent kinase inhibitor 1 [K06625]
* MDM2 (129535751): E3 ubiquitin-protein ligase Mdm2 isoform X1 [K06643; EC 2.3.2.27]
* IKBKB (129549430): inhibitor of nuclear factor kappa-B kinase subunit beta [K07209; EC 2.7.11.10]
* IKBKG (129564146): NF-kappa-B essential modulator isoform X1 [K07210]
* PTPN11 (129542192): tyrosine-protein phosphatase non-receptor type 11 isoform X1 [K07293; EC 3.1.3.48]
* 129551400: tyrosine-protein phosphatase non-receptor type 11-like [K07293; EC 3.1.3.48]
* KRAS (129537164): GTPase KRas isoform X1 [K07827]
* NRAS (129541808): GTPase NRas [K07828]
* GAB2 (129549043): GRB2-associated-binding protein 2 isoform X1 [K08091]
* RUNX1 (129548990): runt-related transcription factor 1 isoform X1 [K08367]
* ARAF (129564326): serine/threonine-protein kinase A-Raf isoform X1 [K08845; EC 2.7.11.1]
* BCR (129542450): breakpoint cluster region protein [K08878; EC 2.7.11.1]
* E2F2 (129538357): transcription factor E2F2 isoform X1 [K09389]
* DDB2 (129554816): DNA damage-binding protein 2 isoform X1 [K10140]
* STAT5A (129544422): signal transducer and activator of transcription 5A [K11223]
* STAT5B (129544423): signal transducer and activator of transcription 5B isoform X1 [K11224]
* TGFB1 (129546785): transforming growth factor beta-1 proprotein isoform X1 [K13375]
* TGFB2 (129551685): transforming growth factor beta-2 proprotein isoform X1 [K13376]
* TGFB3 (129562431): transforming growth factor beta-3 proprotein [K13377]
* BAK1 (129543626): bcl-2 homologous antagonist/killer isoform X1 [K14021]
* SHC2 (129558379): SHC-transforming protein 2 [K17447]
* SHC3 (129557186): SHC-transforming protein 3 [K17448]
* SHC4 (129562932): SHC-transforming protein 4 [K17449]
* E2F1 (129562499): transcription factor E2F1 [K17454]
* SMAD3 (129562707): mothers against decapentaplegic homolog 3 isoform X1 [K23605]
